Cell Envelope Biosynthesis in Shewanella oneidensis MR 1
Subsystem of EMBL GEMs Shewanella oneidensis MR 1, a genome-scale metabolic model of Shewanella oneidensis MR 1. It holds 115 reactions and 49 genes.
The model file names no subsystems; reactions are grouped by the subsystem or pathway that their identifiers have in BiGG, VMH, KEGG or MetaCyc, so a group may be only a fragment of its pathway.

1. 3-oxoacyl-[acyl-carrier-protein] reductase (n-C4:0) (3OAR40), EC 1.1.1.100
   Acetoacetyl-ACP + H+ + NADPH ⇌ (3R)-3-Hydroxyacyl-[acyl-carrier protein] + NADP+  (cytosol)
   Genes: NP_717294.1 or NP_718357.1 or NP_718817.2

2. 3-hydroxyacyl-[acyl-carrier-protein] dehydratase (n-C4:0) (3HAD40), EC 4.2.1.58
   (3R)-3-Hydroxyacyl-[acyl-carrier protein] → But-2-enoyl-[acyl-carrier protein] + H2O  (cytosol)
   Genes: NP_717251.1 or NP_717464.1

3. Enoyl-[acyl-carrier-protein] reductase (NADH) (n-C4:0) (EAR40x), EC 2.3.1.-
   But-2-enoyl-[acyl-carrier protein] + H+ + NADH → Butyryl-ACP (n-C4:0ACP) + NAD+  (cytosol)

4. 3-oxoacyl-[acyl-carrier-protein] synthase (n-C6:0) (3OAS60), EC 2.3.1.86
   Butyryl-ACP (n-C4:0ACP) + H+ + Malonyl-[acyl-carrier protein] → 3-Oxohexanoyl-[acyl-carrier protein] + Acyl carrier protein + CO2  (cytosol)
   Genes: NP_718355.1 or NP_718425.1 or NP_718636.2 or NP_719904.1 or NP_719907.1

5. 3-oxoacyl-[acyl-carrier-protein] reductase (n-C6:0) (3OAR60), EC 2.3.1.86
   3-Oxohexanoyl-[acyl-carrier protein] + H+ + NADPH ⇌ (R)-3-Hydroxyhexanoyl-[acyl-carrier protein] + NADP+  (cytosol)
   Genes: NP_717294.1 or NP_718357.1 or NP_718817.2

6. 3-hydroxyacyl-[acyl-carrier-protein] dehydratase (n-C6:0) (3HAD60), EC 4.2.1.59
   (R)-3-Hydroxyhexanoyl-[acyl-carrier protein] → H2O + Trans-Hex-2-enoyl-[acyl-carrier protein]  (cytosol)
   Genes: NP_717251.1 or NP_717464.1

7. Enoyl-[acyl-carrier-protein] reductase (NADPH) (n-C6:0) (EAR60y), EC 2.3.1.86
   H+ + NADPH + Trans-Hex-2-enoyl-[acyl-carrier protein] → Hexanoyl-ACP (n-C6:0ACP) + NADP+  (cytosol)

8. 3-oxoacyl-[acyl-carrier-protein] synthase (n-C8:0) (3OAS80), EC 2.3.1.86
   H+ + Hexanoyl-ACP (n-C6:0ACP) + Malonyl-[acyl-carrier protein] → 3-Oxooctanoyl-[acyl-carrier protein] + Acyl carrier protein + CO2  (cytosol)
   Genes: NP_718355.1 or NP_718425.1 or NP_718636.2 or NP_719904.1 or NP_719907.1

9. 3-oxoacyl-[acyl-carrier-protein] reductase (n-C8:0) (3OAR80), EC 2.3.1.86
   3-Oxooctanoyl-[acyl-carrier protein] + H+ + NADPH ⇌ (R)-3-Hydroxyoctanoyl-[acyl-carrier protein] + NADP+  (cytosol)
   Genes: NP_717294.1 or NP_718357.1 or NP_718817.2

10. 3-hydroxyacyl-[acyl-carrier-protein] dehydratase (n-C8:0) (3HAD80), EC 4.2.1.59
   (R)-3-Hydroxyoctanoyl-[acyl-carrier protein] → H2O + Trans-Oct-2-enoyl-[acyl-carrier protein]  (cytosol)
   Genes: NP_717251.1 or NP_717464.1

11. Enoyl-[acyl-carrier-protein] reductase (NADH) (n-C8:0) (EAR80x), EC 2.3.1.-
   H+ + NADH + Trans-Oct-2-enoyl-[acyl-carrier protein] → NAD+ + Octanoyl-ACP (n-C8:0ACP)  (cytosol)

12. 3-oxoacyl-[acyl-carrier-protein] synthase (n-C10:0) (3OAS100), EC 2.3.1.86
   H+ + Malonyl-[acyl-carrier protein] + Octanoyl-ACP (n-C8:0ACP) → 3-Oxodecanoyl-[acyl-carrier protein] + Acyl carrier protein + CO2  (cytosol)
   Genes: NP_718355.1 or NP_718425.1 or NP_718636.2 or NP_719904.1 or NP_719907.1

13. 3-oxoacyl-[acyl-carrier-protein] reductase (n-C10:0) (3OAR100), EC 2.3.1.86
   3-Oxodecanoyl-[acyl-carrier protein] + H+ + NADPH ⇌ (R)-3-Hydroxydecanoyl-[acyl-carrier protein] + NADP+  (cytosol)
   Genes: NP_717294.1 or NP_718357.1 or NP_718817.2

14. 3-hydroxyacyl-[acyl-carrier-protein] dehydratase (n-C10:0) (3HAD100), EC 4.2.1.59
   (R)-3-Hydroxydecanoyl-[acyl-carrier protein] → H2O + Trans-Dec-2-enoyl-[acyl-carrier protein]  (cytosol)
   Genes: NP_717251.1 or NP_717464.1

15. Trans-2-decenoyl-ACP isomerase (T2DECAI)
   Trans-Dec-2-enoyl-[acyl-carrier protein] ⇌ Cis-dec-3-enoyl-[acyl-carrier protein] (n-C10:1)  (cytosol)
   Genes: NP_717464.1

16. 3-oxoacyl-[acyl-carrier-protein] synthase (n-C12:1) (3OAS121), EC 2.3.1.41
   Cis-dec-3-enoyl-[acyl-carrier protein] (n-C10:1) + H+ + Malonyl-[acyl-carrier protein] → 3-oxo-cis-dodec-5-enoyl-[acyl-carrier protein] + Acyl carrier protein + CO2  (cytosol)
   Genes: NP_718425.1 or NP_718636.2 or NP_719904.1 or NP_719907.1

17. 3-oxoacyl-[acyl-carrier-protein] reductase (n-C12:1) (3OAR121), EC 1.1.1.100
   3-oxo-cis-dodec-5-enoyl-[acyl-carrier protein] + H+ + NADPH → (R)-3-hydroxy-cis-dodec-5-enoyl-[acyl-carrier protein] + NADP+  (cytosol)
   Genes: NP_717294.1 or NP_718357.1 or NP_718817.2

18. 3-hydroxyacyl-[acyl-carrier-protein] dehydratase (n-C12:1) (3HAD121), EC 4.2.1.61
   (R)-3-hydroxy-cis-dodec-5-enoyl-[acyl-carrier protein] → H2O + Trans-3-cis-5-dodecenoyl-[acyl-carrier protein]  (cytosol)
   Genes: NP_717251.1 or NP_717464.1

19. Enoyl-[acyl-carrier-protein] reductase (NADPH) (n-C12:1) (EAR121y), EC 1.3.1.10
   H+ + NADPH + Trans-3-cis-5-dodecenoyl-[acyl-carrier protein] → Cis-dodec-5-enoyl-[acyl-carrier protein] (n-C12:1) + NADP+  (cytosol)

20. 3-oxoacyl-[acyl-carrier-protein] synthase (n-C14:1) (3OAS141), EC 2.3.1.41
   Cis-dodec-5-enoyl-[acyl-carrier protein] (n-C12:1) + H+ + Malonyl-[acyl-carrier protein] → 3-oxo-cis-myristol-7-eoyl-[acyl-carrier protein] + Acyl carrier protein + CO2  (cytosol)
   Genes: NP_718425.1 or NP_718636.2 or NP_719904.1 or NP_719907.1

21. 3-oxoacyl-[acyl-carrier-protein] reductase (n-C14:1) (3OAR141), EC 1.1.1.100
   3-oxo-cis-myristol-7-eoyl-[acyl-carrier protein] + H+ + NADPH → (R)-3-hydroxy-cis-myristol-7-eoyl-[acyl-carrier protein] + NADP+  (cytosol)
   Genes: NP_717294.1 or NP_718357.1 or NP_718817.2

22. 3-hydroxyacyl-[acyl-carrier-protein] dehydratase (n-C14:1) (3HAD141), EC 4.2.1.61
   (R)-3-hydroxy-cis-myristol-7-eoyl-[acyl-carrier protein] → H2O + Trans-3-cis-7-myristoleoyl-[acyl-carrier protein]  (cytosol)
   Genes: NP_717251.1 or NP_717464.1

23. Enoyl-[acyl-carrier-protein] reductase (NADPH) (n-C14:1) (EAR141y), EC 1.3.1.10
   H+ + NADPH + Trans-3-cis-7-myristoleoyl-[acyl-carrier protein] → NADP+ + Cis-tetradec-7-enoyl-[acyl-carrier protein] (n-C14:1)  (cytosol)

24. 3-oxoacyl-[acyl-carrier-protein] synthase (n-C16:1) (3OAS161), EC 2.3.1.41
   H+ + Malonyl-[acyl-carrier protein] + Cis-tetradec-7-enoyl-[acyl-carrier protein] (n-C14:1) → 3-oxo-cis-palm-9-eoyl-[acyl-carrier protein] + Acyl carrier protein + CO2  (cytosol)
   Genes: NP_718425.1 or NP_718636.2 or NP_719904.1 or NP_719907.1

25. 3-oxoacyl-[acyl-carrier-protein] reductase (n-C16:1) (3OAR161), EC 1.1.1.100
   3-oxo-cis-palm-9-eoyl-[acyl-carrier protein] + H+ + NADPH → (R)-3-hydroxy-cis-palm-9-eoyl-[acyl-carrier protein] + NADP+  (cytosol)
   Genes: NP_717294.1 or NP_718357.1 or NP_718817.2

26. 3-hydroxyacyl-[acyl-carrier-protein] dehydratase (n-C16:1) (3HAD161), EC 4.2.1.61
   (R)-3-hydroxy-cis-palm-9-eoyl-[acyl-carrier protein] → H2O + Trans-3-cis-9-palmitoleoyl-[acyl-carrier protein]  (cytosol)
   Genes: NP_717251.1 or NP_717464.1

27. Enoyl-[acyl-carrier-protein] reductase (NADPH) (n-C16:1) (EAR161y), EC 1.3.1.10
   H+ + NADPH + Trans-3-cis-9-palmitoleoyl-[acyl-carrier protein] → Cis-hexadec-9-enoyl-[acyl-carrier protein] (n-C16:1) + NADP+  (cytosol)

28. 3-oxoacyl-[acyl-carrier-protein] synthase (n-C18:1) (3OAS181), EC 2.3.1.179
   H+ + Cis-hexadec-9-enoyl-[acyl-carrier protein] (n-C16:1) + Malonyl-[acyl-carrier protein] → 3-oxo-cis-vacc-11-enoyl-[acyl-carrier protein] + Acyl carrier protein + CO2  (cytosol)
   Genes: NP_718355.1 or NP_718425.1 or NP_718636.2 or NP_719904.1 or NP_719907.1

29. 3-oxoacyl-[acyl-carrier-protein] reductase (n-C18:1) (3OAR181), EC 1.1.1.100
   3-oxo-cis-vacc-11-enoyl-[acyl-carrier protein] + H+ + NADPH → (R)-3-hydroxy-cis-vacc-11-enoyl-[acyl-carrier protein] + NADP+  (cytosol)
   Genes: NP_717294.1 or NP_718357.1 or NP_718817.2

30. 3-hydroxyacyl-[acyl-carrier-protein] dehydratase (n-C18:1) (3HAD181), EC 4.2.1.61
   (R)-3-hydroxy-cis-vacc-11-enoyl-[acyl-carrier protein] → H2O + Trans-3-cis-11-vacceoyl-[acyl-carrier protein]  (cytosol)
   Genes: NP_717251.1 or NP_717464.1

31. Enoyl-[acyl-carrier-protein] reductase (NADPH) (n-C18:1) (EAR181y), EC 1.3.1.10
   H+ + NADPH + Trans-3-cis-11-vacceoyl-[acyl-carrier protein] → NADP+ + Cis-octadec-11-enoyl-[acyl-carrier protein] (n-C18:1)  (cytosol)

32. Acyl-[acyl-carrier-protein] synthetase (n-C14:0) (AACPS1), EC 6.2.1.20
   Acyl carrier protein + ATP + Tetradecanoate (n-C14:0) → AMP + Myristoyl-ACP (n-C14:0ACP) + Diphosphate  (cytosol)
   Genes: NP_715836.1 or (NP_718356.1 and NP_719895.1)

33. 3-oxoacyl-[acyl-carrier-protein] synthase (n-C16:0) (3OAS160), EC 2.3.1.86
   H+ + Malonyl-[acyl-carrier protein] + Myristoyl-ACP (n-C14:0ACP) → 3-Oxohexadecanoyl-[acyl-carrier protein] + Acyl carrier protein + CO2  (cytosol)
   Genes: NP_718355.1 or NP_718425.1 or NP_718636.2 or NP_719904.1 or NP_719907.1

34. 3-oxoacyl-[acyl-carrier-protein] reductase (n-C16:0) (3OAR160), EC 2.3.1.86
   3-Oxohexadecanoyl-[acyl-carrier protein] + H+ + NADPH ⇌ R-3-hydroxypalmitoyl-[acyl-carrier protein] + NADP+  (cytosol)
   Genes: NP_717294.1 or NP_718357.1 or NP_718817.2

35. 3-hydroxyacyl-[acyl-carrier-protein] dehydratase (n-C16:0) (3HAD160), EC 4.2.1.59
   R-3-hydroxypalmitoyl-[acyl-carrier protein] → H2O + Trans-Hexadec-2-enoyl-[acyl-carrier protein]  (cytosol)
   Genes: NP_717251.1 or NP_717464.1

36. Enoyl-[acyl-carrier-protein] reductase (NADH) (n-C16:0) (EAR160x), EC 1.3.1.9
   H+ + NADH + Trans-Hexadec-2-enoyl-[acyl-carrier protein] → NAD+ + Palmitoyl-ACP (n-C16:0ACP)  (cytosol)

37. 3-oxoacyl-[acyl-carrier-protein] synthase (n-C18:0) (3OAS180), EC 2.3.1.41
   H+ + Malonyl-[acyl-carrier protein] + Palmitoyl-ACP (n-C16:0ACP) → 3-Oxooctadecanoyl-[acyl-carrier protein] + Acyl carrier protein + CO2  (cytosol)
   Genes: NP_718355.1 or NP_718425.1 or NP_718636.2 or NP_719904.1 or NP_719907.1

38. 3-oxoacyl-[acyl-carrier-protein] reductase (n-C18:0) (3OAR180), EC 1.1.1.100
   3-Oxooctadecanoyl-[acyl-carrier protein] + H+ + NADPH ⇌ (R)-3-Hydroxyoctadecanoyl-[acyl-carrier protein] + NADP+  (cytosol)
   Genes: NP_717294.1 or NP_718357.1 or NP_718817.2

39. 3-hydroxyacyl-[acyl-carrier-protein] dehydratase (n-C18:0) (3HAD180), EC 4.2.1.61
   (R)-3-Hydroxyoctadecanoyl-[acyl-carrier protein] → H2O + Trans-octadec-2-enoyl-[acyl-carrier protein]  (cytosol)
   Genes: NP_717251.1 or NP_717464.1

40. Enoyl-[acyl-carrier-protein] reductase (NADH) (n-C18:0) (EAR180x), EC 1.3.1.9
   H+ + NADH + Trans-octadec-2-enoyl-[acyl-carrier protein] → NAD+ + Octadecanoyl-ACP (n-C18:0ACP)  (cytosol)

41. Acyl-[acyl-carrier-protein] synthetase  (n-C14:1) (AACPS2), EC 6.2.1.20
   Acyl carrier protein + ATP + Tetradecenoate (n-C14:1) → AMP + Diphosphate + Cis-tetradec-7-enoyl-[acyl-carrier protein] (n-C14:1)  (cytosol)
   Genes: NP_715836.1 or (NP_718356.1 and NP_719895.1)

42. Fatty-acyl-ACP hydrolase (FA141ACPHi), EC 3.1.2.14
   H2O + Cis-tetradec-7-enoyl-[acyl-carrier protein] (n-C14:1) → Acyl carrier protein + H+ + Tetradecenoate (n-C14:1)  (cytosol)
   Genes: NP_718678.1

43. Acyl-[acyl-carrier-protein] synthetase  (n-C16:0) (AACPS3), EC 6.2.1.20
   Acyl carrier protein + ATP + Hexadecanoate (n-C16:0) → AMP + Palmitoyl-ACP (n-C16:0ACP) + Diphosphate  (cytosol)
   Genes: NP_715836.1 or (NP_718356.1 and NP_719895.1)

44. Fatty-acyl-ACP hydrolase (FA160ACPHi), EC 3.1.2.14
   H2O + Palmitoyl-ACP (n-C16:0ACP) → Acyl carrier protein + H+ + Hexadecanoate (n-C16:0)  (cytosol)
   Genes: NP_718678.1

45. Acyl-[acyl-carrier-protein] synthetase  (n-C16:1) (AACPS4)
   Acyl carrier protein + ATP + Hexadecenoate (n-C16:1) → AMP + Cis-hexadec-9-enoyl-[acyl-carrier protein] (n-C16:1) + Diphosphate  (cytosol)
   Genes: NP_715836.1 or (NP_718356.1 and NP_719895.1)

46. Fatty-acyl-ACP hydrolase (FA161ACPHi), EC 3.1.2.14
   H2O + Cis-hexadec-9-enoyl-[acyl-carrier protein] (n-C16:1) → Acyl carrier protein + H+ + Hexadecenoate (n-C16:1)  (cytosol)
   Genes: NP_718678.1

47. Acyl-[acyl-carrier-protein] synthetase  (n-C18:1) (AACPS5)
   Acyl carrier protein + ATP + Octadecenoate (n-C18:1) → AMP + Cis-octadec-11-enoyl-[acyl-carrier protein] (n-C18:1) + Diphosphate  (cytosol)
   Genes: NP_715836.1 or (NP_718356.1 and NP_719895.1)

48. Acyl-[acyl-carrier-protein] synthetase  (n-C18:0) (AACPS6), EC 6.2.1.20
   Acyl carrier protein + ATP + Octadecanoate (n-C18:0) → AMP + Octadecanoyl-ACP (n-C18:0ACP) + Diphosphate  (cytosol)
   Genes: NP_715836.1 or (NP_718356.1 and NP_719895.1)

49. Acyl-[acyl-carrier-protein] synthetase  (n-C12:0) (AACPS7), EC 6.2.1.
   Acyl carrier protein + ATP + Dodecanoate (n-C12:0) → AMP + Dodecanoyl-ACP (n-C12:0ACP) + Diphosphate  (cytosol)
   Genes: NP_715836.1 or (NP_718356.1 and NP_719895.1)

50. 3-oxoacyl-[acyl-carrier-protein] synthase (n-C14:0) (3OAS140), EC 2.3.1.86
   Dodecanoyl-ACP (n-C12:0ACP) + H+ + Malonyl-[acyl-carrier protein] → 3-Oxotetradecanoyl-[acyl-carrier protein] + Acyl carrier protein + CO2  (cytosol)
   Genes: NP_718355.1 or NP_718425.1 or NP_718636.2 or NP_719904.1 or NP_719907.1

51. 3-oxoacyl-[acyl-carrier-protein] reductase (n-C14:0) (3OAR140), EC 2.3.1.86
   3-Oxotetradecanoyl-[acyl-carrier protein] + H+ + NADPH ⇌ (R)-3-Hydroxytetradecanoyl-[acyl-carrier protein] + NADP+  (cytosol)
   Genes: NP_717294.1 or NP_718357.1 or NP_718817.2

52. 3-hydroxyacyl-[acyl-carrier-protein] dehydratase (n-C14:0) (3HAD140), EC 4.2.1.59
   (R)-3-Hydroxytetradecanoyl-[acyl-carrier protein] → H2O + Trans-Tetradec-2-enoyl-[acyl-carrier protein]  (cytosol)
   Genes: NP_717251.1 or NP_717464.1

53. Enoyl-[acyl-carrier-protein] reductase (NADPH) (n-C14:0) (EAR140y), EC 2.3.1.86
   H+ + NADPH + Trans-Tetradec-2-enoyl-[acyl-carrier protein] → Myristoyl-ACP (n-C14:0ACP) + NADP+  (cytosol)

54. Fatty-acyl-ACP hydrolase (FA140ACPHi), EC 3.1.2.14
   H2O + Myristoyl-ACP (n-C14:0ACP) → Acyl carrier protein + H+ + Tetradecanoate (n-C14:0)  (cytosol)
   Genes: NP_718678.1

55. Acyl-[acyl-carrier-protein] synthetase  (n-C10:0) (AACPS8), EC 6.2.1.20
   Acyl carrier protein + ATP + Decanoate (n-C10:0) → AMP + Decanoyl-ACP (n-C10:0ACP) + Diphosphate  (cytosol)
   Genes: NP_715836.1 or (NP_718356.1 and NP_719895.1)

56. 3-oxoacyl-[acyl-carrier-protein] synthase (n-C12:0) (3OAS120), EC 2.3.1.86
   Decanoyl-ACP (n-C10:0ACP) + H+ + Malonyl-[acyl-carrier protein] → 3-Oxododecanoyl-[acyl-carrier protein] + Acyl carrier protein + CO2  (cytosol)
   Genes: NP_718355.1 or NP_718425.1 or NP_718636.2 or NP_719904.1 or NP_719907.1

57. 3-oxoacyl-[acyl-carrier-protein] reductase (n-C12:0) (3OAR120), EC 2.3.1.86
   3-Oxododecanoyl-[acyl-carrier protein] + H+ + NADPH ⇌ (R)-3-Hydroxydodecanoyl-[acyl-carrier protein] + NADP+  (cytosol)
   Genes: NP_717294.1 or NP_718357.1 or NP_718817.2

58. 3-hydroxyacyl-[acyl-carrier-protein] dehydratase (n-C12:0) (3HAD120), EC 4.2.1.59
   (R)-3-Hydroxydodecanoyl-[acyl-carrier protein] → H2O + Trans-Dodec-2-enoyl-[acyl-carrier protein]  (cytosol)
   Genes: NP_717251.1 or NP_717464.1

59. Enoyl-[acyl-carrier-protein] reductase (NADPH) (n-C12:0) (EAR120y), EC 2.3.1.86
   H+ + NADPH + Trans-Dodec-2-enoyl-[acyl-carrier protein] → Dodecanoyl-ACP (n-C12:0ACP) + NADP+  (cytosol)

60. Fatty-acyl-ACP hydrolase (FA120ACPHi), EC 3.1.2.21
   Dodecanoyl-ACP (n-C12:0ACP) + H2O → Acyl carrier protein + Dodecanoate (n-C12:0) + H+  (cytosol)
   Genes: NP_718678.1

61. Acyl-[acyl-carrier-protein] synthetase  (n-C8:0) (AACPS9), EC 6.2.1.
   Acyl carrier protein + ATP + Octanoate (n-C8:0) → AMP + Octanoyl-ACP (n-C8:0ACP) + Diphosphate  (cytosol)
   Genes: NP_715836.1 or (NP_718356.1 and NP_719895.1)

62. Fatty-acyl-ACP hydrolase (FA80ACPHi), EC 3.1.2.21
   H2O + Octanoyl-ACP (n-C8:0ACP) → Acyl carrier protein + H+ + Octanoate (n-C8:0)  (cytosol)
   Genes: NP_718678.1

63. Fatty-acyl-ACP hydrolase (FA100ACPHi), EC 3.1.2.21
   Decanoyl-ACP (n-C10:0ACP) + H2O → Acyl carrier protein + Decanoate (n-C10:0) + H+  (cytosol)
   Genes: NP_718678.1

64. Enoyl-[acyl-carrier-protein] reductase (NADPH) (n-C4:0) (EAR40y), EC 2.3.1.86
   But-2-enoyl-[acyl-carrier protein] + H+ + NADPH → Butyryl-ACP (n-C4:0ACP) + NADP+  (cytosol)

65. D-alanine-D-alanine ligase (reversible) (ALAALAr), EC 6.3.2.4
   2 D-Alanine + ATP ⇌ ADP + D-Alanyl-D-alanine + H+ + Phosphate  (cytosol)
   Genes: NP_717814.1

66. UDP-N-acetylmuramoyl-L-alanyl-D-glutamyl-meso-2,6-diaminopimeloyl-D-alanyl-D-alanine synthetase (UGMDDS), EC 6.3.2.10
   D-Alanyl-D-alanine + ATP + UDP-N-acetylmuramoyl-L-alanyl-D-gamma-glutamyl-meso-2,6-diaminopimelate → ADP + H+ + Phosphate + UDP-N-acetylmuramoyl-L-alanyl-D-glutamyl-meso-2,6-diaminopimeloyl-D-alanyl-D-alanine  (cytosol)
   Genes: NP_719751.1

67. Phospho-N-acetylmuramoyl-pentapeptide-transferase (meso-2,6-diaminopimelate) (PAPPT3), EC 2.7.8.13
   Undecaprenyl phosphate + UDP-N-acetylmuramoyl-L-alanyl-D-glutamyl-meso-2,6-diaminopimeloyl-D-alanyl-D-alanine → Undecaprenyl-diphospho-N-acetylmuramoyl-L-alanyl-D-glutamyl-meso-2,6-diaminopimeloyl-D-alanyl-D-alanine + UMP  (cytosol)
   Genes: NP_719750.1

68. UDP-N-acetylglucosamine-N-acetylmuramyl-(pentapeptide)pyrophosphoryl-undecaprenol N-acetylglucosamine transferase (UAGPT3), EC 2.4.1.227
   UDP-N-acetyl-D-glucosamine + Undecaprenyl-diphospho-N-acetylmuramoyl-L-alanyl-D-glutamyl-meso-2,6-diaminopimeloyl-D-alanyl-D-alanine → H+ + Undecaprenyl-diphospho-N-acetylmuramoyl-(N-acetylglucosamine)-L-ala-D-glu-meso-2,6-diaminopimeloyl-D-ala-D-ala + UDP  (cytosol)
   Genes: NP_719747.1

69. Ethanolamine ammonia-lyase (ETHAAL), EC 4.3.1.7
   Ethanolamine → Acetaldehyde + Ammonium  (cytosol)

70. Fatty-acid-CoA ligase (decanoate transport via vectoral Co-A coupling) (FACOAL100t2pp)
   ATP [cytosol] + CoA [cytosol] + Decanoate (n-C10:0) [periplasm] + H+ [periplasm] → AMP [cytosol] + Decanoyl-CoA (n-C10:0CoA) [cytosol] + H+ [cytosol] + Diphosphate [cytosol]
   Genes: NP_717578.1 or NP_718167.1 or NP_719205.1

71. Fatty-acid-CoA thioesterase (decanoate) (FACOAE100), EC 3.1.2.2
   Decanoyl-CoA (n-C10:0CoA) + H2O → CoA + Decanoate (n-C10:0) + H+  (cytosol)
   Genes: NP_717519.1

72. Fatty-acid-CoA ligase (dodecanoate transport via vectoral Co-A coupling) (FACOAL120t2pp)
   ATP [cytosol] + CoA [cytosol] + Dodecanoate (n-C12:0) [periplasm] + H+ [periplasm] → AMP [cytosol] + Dodecanoyl-CoA (n-C12:0CoA) [cytosol] + H+ [cytosol] + Diphosphate [cytosol]
   Genes: NP_717578.1 or NP_718167.1 or NP_719205.1

73. Fatty-acid-CoA thioesterase (dodecanoate) (FACOAE120), EC 3.1.2.2
   Dodecanoyl-CoA (n-C12:0CoA) + H2O → CoA + Dodecanoate (n-C12:0) + H+  (cytosol)
   Genes: NP_717519.1

74. Fatty-acid-CoA ligase (tetradecanoate transport via vectoral Co-A coupling) (FACOAL140t2pp)
   ATP [cytosol] + CoA [cytosol] + H+ [periplasm] + Tetradecanoate (n-C14:0) [periplasm] → AMP [cytosol] + H+ [cytosol] + Diphosphate [cytosol] + Tetradecanoyl-CoA (n-C14:0CoA) [cytosol]
   Genes: NP_717578.1 or NP_718167.1 or NP_719205.1

75. Fatty-acid-CoA thioesterase (tetradecanoate) (FACOAE140), EC 3.1.2.2
   H2O + Tetradecanoyl-CoA (n-C14:0CoA) → CoA + H+ + Tetradecanoate (n-C14:0)  (cytosol)
   Genes: NP_717519.1 or NP_718353.1

76. Fatty-acid-CoA ligase (tetradecenoate transport via vectoral Co-A coupling) (FACOAL141t2pp)
   ATP [cytosol] + CoA [cytosol] + H+ [periplasm] + Tetradecenoate (n-C14:1) [periplasm] → AMP [cytosol] + H+ [cytosol] + Diphosphate [cytosol] + Tetradecenoyl-CoA (n-C14:1CoA) [cytosol]
   Genes: NP_717578.1 or NP_718167.1

77. Fatty-acid-CoA thioesterase (tetradecenoate) (FACOAE141)
   H2O + Tetradecenoyl-CoA (n-C14:1CoA) → CoA + H+ + Tetradecenoate (n-C14:1)  (cytosol)
   Genes: NP_717519.1

78. Fatty-acid-CoA ligase (hexadecanoate transport via vectoral Co-A coupling) (FACOAL160t2pp)
   ATP [cytosol] + CoA [cytosol] + H+ [periplasm] + Hexadecanoate (n-C16:0) [periplasm] → AMP [cytosol] + H+ [cytosol] + Palmitoyl-CoA (n-C16:0CoA) [cytosol] + Diphosphate [cytosol]
   Genes: NP_717578.1 or NP_718167.1 or NP_719205.1

79. Fatty-acid-CoA thioesterase (hexadecanoate) (FACOAE160), EC 3.1.2.22
   H2O + Palmitoyl-CoA (n-C16:0CoA) → CoA + H+ + Hexadecanoate (n-C16:0)  (cytosol)
   Genes: NP_717519.1 or NP_718353.1

80. Fatty-acid-CoA ligase (hexadecenoate transport via vectoral Co-A coupling) (FACOAL161t2pp)
   ATP [cytosol] + CoA [cytosol] + H+ [periplasm] + Hexadecenoate (n-C16:1) [periplasm] → AMP [cytosol] + H+ [cytosol] + Hexadecenoyl-CoA (n-C16:1CoA) [cytosol] + Diphosphate [cytosol]
   Genes: NP_717578.1 or NP_718167.1

81. Fatty-acid-CoA thioesterase (hexadecenoate) (FACOAE161)
   H2O + Hexadecenoyl-CoA (n-C16:1CoA) → CoA + H+ + Hexadecenoate (n-C16:1)  (cytosol)
   Genes: NP_717519.1 or NP_718353.1

82. Fatty-acid-CoA ligase (octadecanoate transport via vectoral Co-A coupling) (FACOAL180t2pp)
   ATP [cytosol] + CoA [cytosol] + H+ [periplasm] + Octadecanoate (n-C18:0) [periplasm] → AMP [cytosol] + H+ [cytosol] + Diphosphate [cytosol] + Stearoyl-CoA (n-C18:0CoA) [cytosol]
   Genes: NP_717578.1 or NP_718167.1

83. Fatty-acid-CoA thioesterase (octadecanoate) (FACOAE180), EC 3.1.2.2
   H2O + Stearoyl-CoA (n-C18:0CoA) → CoA + H+ + Octadecanoate (n-C18:0)  (cytosol)
   Genes: NP_717519.1

84. Fatty-acid-CoA ligase (octadecenoate transport via vectoral Co-A coupling) (FACOAL181t2pp)
   ATP [cytosol] + CoA [cytosol] + H+ [periplasm] + Octadecenoate (n-C18:1) [periplasm] → AMP [cytosol] + H+ [cytosol] + Octadecenoyl-CoA (n-C18:1CoA) [cytosol] + Diphosphate [cytosol]
   Genes: NP_717578.1 or NP_718167.1

85. Fatty-acid-CoA thioesterase (octadecenoate) (FACOAE181)
   H2O + Octadecenoyl-CoA (n-C18:1CoA) → CoA + H+ + Octadecenoate (n-C18:1)  (cytosol)
   Genes: NP_717519.1

86. Fatty-acid-CoA ligase (hexanoate transport via vectoral Co-A coupling) (FACOAL60t2pp)
   ATP [cytosol] + CoA [cytosol] + H+ [periplasm] + Hexanoate (n-C6:0) [periplasm] → AMP [cytosol] + H+ [cytosol] + Hexanoyl-CoA (n-C6:0CoA) [cytosol] + Diphosphate [cytosol]
   Genes: NP_717578.1 or NP_718167.1 or NP_719205.1

87. Fatty-acid-CoA thioesterase (hexanoate) (FACOAE60)
   H2O + Hexanoyl-CoA (n-C6:0CoA) → CoA + H+ + Hexanoate (n-C6:0)  (cytosol)
   Genes: NP_717519.1

88. Fatty-acid-CoA ligase (octanoate transport via vectoral Co-A coupling) (FACOAL80t2pp)
   ATP [cytosol] + CoA [cytosol] + H+ [periplasm] + Octanoate (n-C8:0) [periplasm] → AMP [cytosol] + H+ [cytosol] + Octanoyl-CoA (n-C8:0CoA) [cytosol] + Diphosphate [cytosol]
   Genes: NP_717578.1 or NP_718167.1 or NP_719205.1

89. Fatty-acid-CoA thioesterase (octanoate) (FACOAE80)
   H2O + Octanoyl-CoA (n-C8:0CoA) → CoA + H+ + Octanoate (n-C8:0)  (cytosol)
   Genes: NP_717519.1

90. Glucosamine-1-phosphate N-acetyltransferase (G1PACT), EC 2.3.1.157
   Acetyl-CoA + D-Glucosamine 1-phosphate → N-Acetyl-D-glucosamine 1-phosphate + CoA + H+  (cytosol)
   Genes: NP_720261.1

91. UDP-N-acetylglucosamine diphosphorylase (UAGDP), EC 2.7.7.23
   N-Acetyl-D-glucosamine 1-phosphate + H+ + UTP → Diphosphate + UDP-N-acetyl-D-glucosamine  (cytosol)
   Genes: NP_720261.1

92. UDP-N-acetylglucosamine 1-carboxyvinyltransferase (UAGCVT), EC 2.5.1.7
   Phosphoenolpyruvate + UDP-N-acetyl-D-glucosamine → Phosphate + UDP-N-acetyl-3-O-(1-carboxyvinyl)-D-glucosamine  (cytosol)
   Genes: NP_719478.1

93. UDP-N-acetylenolpyruvoylglucosamine reductase (UAPGR), EC 1.3.1.98
   H+ + NADPH + UDP-N-acetyl-3-O-(1-carboxyvinyl)-D-glucosamine → NADP+ + UDP-N-acetylmuramate  (cytosol)
   Genes: NP_715853.1

94. UDP-N-acetylmuramoyl-L-alanine synthetase (UAMAS), EC 6.3.2.8
   L-Alanine + ATP + UDP-N-acetylmuramate → ADP + H+ + Phosphate + UDP-N-acetylmuramoyl-L-alanine  (cytosol)
   Genes: NP_719746.1

95. UDP-N-acetylmuramoyl-L-alanyl-D-glutamate synthetase (UAMAGS), EC 6.3.2.9
   ATP + D-Glutamate + UDP-N-acetylmuramoyl-L-alanine → ADP + H+ + Phosphate + UDP-N-acetylmuramoyl-L-alanyl-D-glutamate  (cytosol)
   Genes: NP_719749.1

96. UDP-N-acetylmuramoyl-L-alanyl-D-glutamyl-meso-2,6-diaminopimelate synthetase (UAAGDS), EC 6.3.2.13
   Meso-2,6-Diaminoheptanedioate + ATP + UDP-N-acetylmuramoyl-L-alanyl-D-glutamate → ADP + H+ + Phosphate + UDP-N-acetylmuramoyl-L-alanyl-D-gamma-glutamyl-meso-2,6-diaminopimelate  (cytosol)
   Genes: NP_719752.2

97. Glucose-1-phosphate thymidylyltransferase (G1PTT), EC 2.7.7.24
   DTTP + D-Glucose 1-phosphate + H+ → DTDPglucose + Diphosphate  (cytosol)
   Genes: NP_718742.1

98. DTDPglucose 4,6-dehydratase (TDPGDH), EC 4.2.1.46
   DTDPglucose → DTDP-4-dehydro-6-deoxy-D-glucose + H2O  (cytosol)
   Genes: NP_718723.1 or NP_718744.1 or NP_718825.1

99. DTDP-4-dehydrorhamnose 3,5-epimerase (TDPDRE), EC 5.1.3.13
   DTDP-4-dehydro-6-deoxy-D-glucose → DTDP-4-dehydro-6-deoxy-L-mannose  (cytosol)
   Genes: NP_718716.1

100. DTDP-4-dehydrorhamnose reductase (TDPDRR), EC 1.1.1.133
   DTDP-4-dehydro-6-deoxy-L-mannose + H+ + NADPH → DTDP-L-rhamnose + NADP+  (cytosol)
   Genes: NP_717264.1

101. UTP-glucose-1-phosphate uridylyltransferase (irreversible) (GALUi), EC 2.7.7.9
   D-Glucose 1-phosphate + H+ + UTP → Diphosphate + UDPglucose  (cytosol)
   Genes: NP_717276.1

102. UDPglucose 6-dehydrogenase (UDPGD), EC 1.1.1.22
   H2O + 2 NAD+ + UDPglucose → 3 H+ + 2 NADH + UDP-D-glucuronate  (cytosol)
   Genes: NP_720203.1

103. Glutamine-fructose-6-phosphate transaminase (GF6PTA), EC 2.6.1.16
   D-Fructose 6-phosphate + L-Glutamine → D-Glucosamine 6-phosphate + L-Glutamate  (cytosol)
   Genes: NP_719053.1 or NP_720257.1

104. Phosphoglucosamine mutase (PGAMT), EC 5.4.2.10
   D-Glucosamine 1-phosphate ⇌ D-Glucosamine 6-phosphate  (cytosol)
   Genes: NP_716824.1 or NP_717926.1

105. Glutamate racemase (GLUR), EC 5.1.1.3
   D-Glutamate ⇌ L-Glutamate  (cytosol)
   Genes: NP_715848.3

106. Myo-inositol 1-phosphatase (MI1PP), EC 3.1.3.25
   H2O + 1D-myo-Inositol 1-phosphate → Myo-Inositol + Phosphate  (cytosol)
   Genes: NP_717856.1

107. Phospholipase A (phosphatidylglycerol) (PLIPA1)
   H2O + 0.02 Phosphatidylglycerol (Ecoli) → H+ + 0.36 Hexadecanoate (n-C16:0) + 0.07 Hexadecenoate (n-C16:1) + 0.5 Octadecenoate (n-C18:1) + 0.02 Tetradecanoate (n-C14:0) + 0.05 Tetradecenoate (n-C14:1) + 0.02 Acyl-glycerophosphoglycerol (E.coli)  (cytosol)

108. Lysophospholipase L (acyl-glycerophosphoglycerol) (LPLIPA1)
   H2O + 0.02 Acyl-glycerophosphoglycerol (E.coli) → Glycerophosphoglycerol + H+ + 0.36 Hexadecanoate (n-C16:0) + 0.07 Hexadecenoate (n-C16:1) + 0.5 Octadecenoate (n-C18:1) + 0.02 Tetradecanoate (n-C14:0) + 0.05 Tetradecenoate (n-C14:1)  (cytosol)
   Genes: NP_720249.1

109. Phosphlipase A (phosphatidylethanolamine) (PLIPA2)
   H2O + 0.02 Phosphatidylethanolamine (ecoli) → H+ + 0.36 Hexadecanoate (n-C16:0) + 0.07 Hexadecenoate (n-C16:1) + 0.5 Octadecenoate (n-C18:1) + 0.02 Tetradecanoate (n-C14:0) + 0.05 Tetradecenoate (n-C14:1) + 0.02 Acyl-glycerophosphoethanolamine (E.coli)  (cytosol)

110. Lysophospholipase L (acyl-glycerophosphoethanolamine) (LPLIPA2)
   H2O + 0.02 Acyl-glycerophosphoethanolamine (E.coli) → Sn-Glycero-3-phosphoethanolamine + H+ + 0.36 Hexadecanoate (n-C16:0) + 0.07 Hexadecenoate (n-C16:1) + 0.5 Octadecenoate (n-C18:1) + 0.02 Tetradecanoate (n-C14:0) + 0.05 Tetradecenoate (n-C14:1)  (cytosol)
   Genes: NP_720249.1

111. Undecaprenyl-diphosphatase (UDCPDP)
   H2O + Undecaprenyl diphosphate → H+ + Phosphate + Undecaprenyl phosphate  (cytosol)
   Genes: NP_716915.1 or NP_719799.1 or NP_719859.1

112. Undecaprenyl phosphate 4-amino-4-deoxy L-arabinose synthase (UPLA4NT)
   Undecaprenyl phosphate + Uridine 5''-diphospho-{beta}-4-deoxy-4-amino-L-arabinose → Undecaprenyl phosphate-4-amino-4-deoxy-L-arabinose + UDP  (cytosol)
   Genes: NP_720204.1

113. Undecaprenyl-diphosphatase (periplasm) (UDCPDPex)
   H2O + Undecaprenyl diphosphate → H+ + Phosphate + Undecaprenyl phosphate  (extracellular space)
   Genes: NP_716915.1

114. GDP-mannose phyrophosphatase (GDPMNP), EC 3.6.1.21
   GDP-D-mannose + H2O → GMP + 2 H+ + D-Mannose 1-phosphate  (cytosol)

115. Mannose-1-phosphate guanylyltransferase (GDP) (MAN1PT2), EC 2.7.7.22
   GDP + H+ + D-Mannose 1-phosphate → GDP-D-mannose + Phosphate  (cytosol)
   Genes: NP_719176.1